HIF-1 signaling pathway - Macaca fascicularis (crab-eating macaque)
KEGG pathway mcf04066
Organism: Macaca fascicularis (crab-eating macaque) (Eukaryotes > Animals > Mammals > Primates)
The steps and any description are KEGG's general ones. This genome's genes are matched to them by orthology.
Class: Environmental Information Processing > Signal transduction

Hypoxia-inducible factor 1 (HIF-1) is a transcription factor that functions as a master regulator of oxygen homeostasis. It consists of two subunits: an inducibly-expressed HIF-1alpha subunit and a constitutively-expressed HIF-1beta subunit. Under normoxia, HIF-1 alpha undergoes hydroxylation at specific prolyl residues which leads to an immediate ubiquitination and subsequent proteasomal degradation of the subunit. In contrast, under hypoxia, HIF-1 alpha subunit becomes stable and interacts with coactivators such as p300/CBP to modulate its transcriptional activity. Eventually, HIF-1 acts as a master regulator of numerous hypoxia-inducible genes under hypoxic conditions. The target genes of HIF-1 encode proteins that increase O2 delivery and mediate adaptive responses to O2 deprivation. Despite its name, HIF-1 is induced not only in response to reduced oxygen availability but also by other stimulants, such as nitric oxide, or various growth factors.

## Interactions and regulation (reference wiring, genes placed by orthology)
  Key: -> activation, -| inhibition, => induced expression, =| repressed expression, --- binding, -+- dissociation, ..> indirect effect, -/- lost interaction, ... state change.
  IL6 -> IL6R
  IL6R -> STAT3 (indirect effect)
  STAT3 => HIF1A
  IFNG -> IFNGR1/IFNGR2
  IFNGR1/IFNGR2 -> RELA/NFKB1 (indirect effect)
  RELA/NFKB1 => HIF1A
  INS/EGF/IGF1 -> INSR group (INSR, EGFR, IGF1R, ERBB2)
  INSR group -> MAP2K1/MAP2K2; PIK3CD group (PIK3CD, PIK3CB, PIK3CA, PIK3R3, PIK3R1, PIK3R2) (indirect effect)
  MAP2K1/MAP2K2 -> MAPK1/MAPK3
  MAPK1/MAPK3 -> MKNK1/MKNK2
  MAPK1/MAPK3 -| EIF4EBP1
  MKNK1/MKNK2 -> EIF4E1B/EIF4E/EIF4E2
  EIF4EBP1 -| EIF4E1B/EIF4E/EIF4E2
  PIK3CD group -> AKT3/AKT1/AKT2
  AKT3/AKT1/AKT2 -> MTOR (indirect effect)
  MTOR -> RPS6KB1/RPS6KB2
  MTOR -| EIF4EBP1
  RPS6KB1/RPS6KB2 -> RPS6/102129682 [RP-S6e]/123574044 [RP-S6e]
  Lipopolysaccharide -> TLR4
  TLR4 -> RELA/NFKB1 (indirect effect)
  the complex of VHL + RBX1 + ELOB/102145828 [ELOB]/123575297 [ELOB] + ELOC/102116941 [ELOC] -| HIF1A (ubiquitination)
  Nitric oxide -| EGLN1/EGLN3/EGLN2
  EGLN1/EGLN3/EGLN2 -> HIF1A
  Oxygen -> EGLN1/EGLN3/EGLN2
  Fe2+ -> EGLN1/EGLN3/EGLN2
  the complex of ARNT + EP300/CREBBP + HIF1A => TIMP1; LTBR; EPO; TF; TFRC; VEGFA; FLT1; EGF; SERPINE1; ANGPT1/ANGPT2/ANGPT4; TEK; EDN1; 102121432 [NOS2]; NOS3; HMOX1; NPPA; SLC2A1; PDK1; HK1 group (HK1, HKDC1, HK3, HK2); PFKL group (PFKL, PFKP, PFKM, 102140005 [pfkA]); GAPDH/102139491 [GAPDH]; ALDOB group (ALDOB, ALDOA, ALDOC, 102138258 [ALDO]); PGK2 group (PGK2, PGK1, 102144820 [PGK], 102116859 [PGK]); PFKFB3; LDHA group (LDHA, LDHB, LDHC, LDHAL6A, LDHAL6B, 102117828 [LDH], 102119787 [LDH], 102118498 [LDH], 102123018 [LDH]); BCL2; CDKN1A/CDKN1B; ENO2 group (ENO2, ENO3, ENO1, 102130971 [ENO1_2_3])
  Ascorbate -> EGLN1/EGLN3/EGLN2
  2-Oxoglutarate -> EGLN1/EGLN3/EGLN2
  CYBB -> Superoxide
  Superoxide -> PLCG1/PLCG2
  PLCG1/PLCG2 -> Diacylglycerol; D-myo-Inositol 1,4,5-trisphosphate
  Diacylglycerol -> PRKCA/PRKCB/PRKCG
  PRKCA/PRKCB/PRKCG -> MTOR
  PRKCA/PRKCB/PRKCG -| EGLN1/EGLN3/EGLN2
  Calcium cation -> CAMK2B group (CAMK2B, CAMK2A, CAMK2G, CAMK2D)
  CAMK2B group -> EP300/CREBBP
  PDK1 -| PDHA2 group (PDHA2, PDHA1, PDHB, 102122039 [PDHA]) (phosphorylation)

## Genes
  IL6 (102138971): interleukin-6 precursor [K05405]
  IL6R (102117292): LOW QUALITY PROTEIN: interleukin-6 receptor subunit alpha [K05055]
  STAT3 (102118402): signal transducer and activator of transcription 3 isoform X1 [K04692]
  TLR4 (102136906): toll-like receptor 4 isoform X1 [K10160]
  IFNG (102128291): interferon gamma [K04687]
  IFNGR1 (101866179): interferon gamma receptor 1 isoform X4 [K05132]
  IFNGR2 (102138221): interferon gamma receptor 2 isoform X2 [K05133]
  RELA (101867324): transcription factor p65 isoform X1 [K04735]
  NFKB1 (102138273): nuclear factor NF-kappa-B p105 subunit isoform X3 [K02580]
  INS (102133184): insulin [K04526]
  EGF (102123415): pro-epidermal growth factor isoform X1 [K04357]
  IGF1 (102128018): insulin-like growth factor 1 isoform X3 [K05459]
  INSR (102139081): insulin receptor isoform X1 [K04527; EC 2.7.10.1]
  EGFR (102138724): epidermal growth factor receptor isoform X1 [K04361; EC 2.7.10.1]
  IGF1R (102130142): insulin-like growth factor 1 receptor isoform X1 [K05087; EC 2.7.10.1]
  ERBB2 (102146608): receptor tyrosine-protein kinase ErbB-2 isoform X1 [K05083; EC 2.7.10.1]
  MAP2K1 (102141214): dual specificity mitogen-activated protein kinase kinase 1 isoform X1 [K04368; EC 2.7.12.2]
  MAP2K2 (102140855): dual specificity mitogen-activated protein kinase kinase 2 isoform X1 [K04369; EC 2.7.12.2]
  MAPK1 (102145011): mitogen-activated protein kinase 1 [K04371; EC 2.7.11.24]
  MAPK3 (102116996): mitogen-activated protein kinase 3 isoform X1 [K04371; EC 2.7.11.24]
  MKNK1 (102129375): MAP kinase-interacting serine/threonine-protein kinase 1 isoform X2 [K04372; EC 2.7.11.1]
  MKNK2 (102138091): MAP kinase-interacting serine/threonine-protein kinase 2 isoform X1 [K04372; EC 2.7.11.1]
  PIK3CD (102143464): phosphatidylinositol 4,5-bisphosphate 3-kinase catalytic subunit delta isoform isoform X1 [K00922; EC 2.7.1.153]
  PIK3CB (102142026): phosphatidylinositol 4,5-bisphosphate 3-kinase catalytic subunit beta isoform [K00922; EC 2.7.1.153]
  PIK3CA (102122725): phosphatidylinositol 4,5-bisphosphate 3-kinase catalytic subunit alpha isoform isoform X1 [K00922; EC 2.7.1.153]
  PIK3R3 (102137291): phosphatidylinositol 3-kinase regulatory subunit gamma isoform X1 [K02649]
  PIK3R1 (101866246): phosphatidylinositol 3-kinase regulatory subunit alpha isoform X2 [K02649]
  PIK3R2 (102124804): phosphatidylinositol 3-kinase regulatory subunit beta [K02649]
  AKT3 (102144461): RAC-gamma serine/threonine-protein kinase isoform X4 [K04456; EC 2.7.11.1]
  AKT1 (102142406): RAC-alpha serine/threonine-protein kinase [K04456; EC 2.7.11.1]
  AKT2 (102132744): RAC-beta serine/threonine-protein kinase isoform X1 [K04456; EC 2.7.11.1]
  MTOR (102128371): serine/threonine-protein kinase mTOR isoform X1 [K07203; EC 2.7.11.1]
  EIF4EBP1 (102132583): eukaryotic translation initiation factor 4E-binding protein 1 [K07205]
  EIF4E1B (102145554): eukaryotic translation initiation factor 4E type 1B isoform X1 [K03259]
  EIF4E (101867078): eukaryotic translation initiation factor 4E isoform X2 [K03259]
  EIF4E2 (102142223): eukaryotic translation initiation factor 4E type 2 isoform X1 [K03259]
  RPS6KB1 (101925564): ribosomal protein S6 kinase beta-1 isoform X2 [K04688; EC 2.7.11.1]
  RPS6KB2 (102134845): ribosomal protein S6 kinase beta-2 isoform X1 [K04688; EC 2.7.11.1]
  RPS6 (101867274): small ribosomal subunit protein eS6 isoform X1 [K02991]
  102129682: LOW QUALITY PROTEIN: small ribosomal subunit protein eS6 [K02991]
  123574044: 40S ribosomal protein S6-like [K02991]
  HIF1A (101866092): hypoxia-inducible factor 1-alpha [K08268]
  VHL (107128974): von Hippel-Lindau disease tumor suppressor isoform X1 [K03871]
  RBX1 (102132483): E3 ubiquitin-protein ligase RBX1 isoform X1 [K03868; EC 2.3.2.32]
  ELOC (101926366): elongin-C isoform X2 [K03872]
  102116941: elongin-C-like [K03872]
  ELOB (101926586): elongin-B [K03873]
  102145828: elongin-B-like [K03873]
  123575297: elongin-B-like [K03873]
  CUL2 (102118914): cullin-2 isoform X1 [K03870]
  EGLN1 (102128342): egl nine homolog 1 isoform X1 [K09592; EC 1.14.11.29]
  EGLN3 (101865926): prolyl hydroxylase EGLN3 [K09592; EC 1.14.11.29]
  EGLN2 (102119819): prolyl hydroxylase EGLN2 isoform X1 [K09592; EC 1.14.11.29]
  ARNT (102118770): aryl hydrocarbon receptor nuclear translocator isoform X1 [K09097]
  EP300 (102131731): histone acetyltransferase p300 isoform X2 [K04498; EC 2.3.1.48]
  CREBBP (102135037): CREB-binding protein isoform X2 [K04498; EC 2.3.1.48]
  CYBB (102122418): NADPH oxidase 2 [K21421; EC 1.-.-.-]
  PLCG1 (102138726): 1-phosphatidylinositol 4,5-bisphosphate phosphodiesterase gamma-1 isoform X1 [K01116; EC 3.1.4.11]
  PLCG2 (102117471): 1-phosphatidylinositol 4,5-bisphosphate phosphodiesterase gamma-2 isoform X1 [K05859; EC 3.1.4.11]
  PRKCA (102135875): protein kinase C alpha type isoform X2 [K02677; EC 2.7.11.13]
  PRKCB (102116992): protein kinase C beta type isoform X1 [K19662; EC 2.7.11.13]
  PRKCG (101865773): protein kinase C gamma type [K19663; EC 2.7.11.13]
  CAMK2B (101926613): calcium/calmodulin-dependent protein kinase type II subunit beta isoform X1 [K04515; EC 2.7.11.17]
  CAMK2A (102126681): calcium/calmodulin-dependent protein kinase type II subunit alpha isoform X1 [K04515; EC 2.7.11.17]
  CAMK2G (101865637): calcium/calmodulin-dependent protein kinase type II subunit gamma isoform X1 [K04515; EC 2.7.11.17]
  CAMK2D (101866326): calcium/calmodulin-dependent protein kinase type II subunit delta isoform X1 [K04515; EC 2.7.11.17]
  TIMP1 (102144412): metalloproteinase inhibitor 1 [K16451]
  LTBR (102135920): tumor necrosis factor receptor superfamily member 3 isoform X1 [K03159]
  EPO (101925524): erythropoietin precursor [K05437]
  TF (101866521): serotransferrin [K14736]
  TFRC (102136007): transferrin receptor protein 1 [K06503]
  VEGFA (102140241): vascular endothelial growth factor A, long form isoform X1 [K05448]
  FLT1 (102115442): vascular endothelial growth factor receptor 1 isoform X1 [K05096; EC 2.7.10.1]
  SERPINE1 (102147003): plasminogen activator inhibitor 1 [K03982]
  ANGPT1 (102123994): angiopoietin-1 isoform X1 [K05465]
  ANGPT2 (101925495): angiopoietin-2 isoform X3 [K05466]
  ANGPT4 (102121734): angiopoietin-4 isoform X1 [K05467]
  TEK (102122204): angiopoietin-1 receptor isoform X1 [K05121; EC 2.7.10.1]
  EDN1 (102115765): endothelin-1 [K16366]
  102121432: LOW QUALITY PROTEIN: nitric oxide synthase, inducible [K13241; EC 1.14.13.39]
  NOS3 (102143504): nitric oxide synthase 3 isoform X1 [K13242; EC 1.14.13.39]
  HMOX1 (101926565): heme oxygenase 1 isoform X1 [K00510; EC 1.14.14.18]
  NPPA (102116318): natriuretic peptides A isoform X1 [K12334]
  SLC2A1 (102144217): solute carrier family 2, facilitated glucose transporter member 1 [K07299]
  PDK1 (102132161): pyruvate dehydrogenase (acetyl-transferring) kinase isozyme 1, mitochondrial isoform X1 [K12077; EC 2.7.11.2]
  HK1 (102145864): hexokinase-1 isoform X2 [K00844; EC 2.7.1.1]
  HKDC1 (102147228): hexokinase HKDC1 isoform X1 [K00844; EC 2.7.1.1]
  HK3 (107126374): hexokinase-3 isoform X2 [K00844; EC 2.7.1.1]
  HK2 (102121518): hexokinase-2 isoform X1 [K00844; EC 2.7.1.1]
  PFKL (102130836): ATP-dependent 6-phosphofructokinase, liver type isoform X1 [K00850; EC 2.7.1.11]
  PFKP (102125557): ATP-dependent 6-phosphofructokinase, platelet type isoform X5 [K00850; EC 2.7.1.11]
  PFKM (102137352): ATP-dependent 6-phosphofructokinase, muscle type isoform X1 [K00850; EC 2.7.1.11]
  102140005: ATP-dependent 6-phosphofructokinase, platelet type-like isoform X1 [K00850; EC 2.7.1.11]
  GAPDH (102141145): glyceraldehyde-3-phosphate dehydrogenase isoform X1 [K00134; EC 1.2.1.12]
  102139491: glyceraldehyde-3-phosphate dehydrogenase-like [K00134; EC 1.2.1.12]
  ALDOB (102129493): fructose-bisphosphate aldolase B [K01623; EC 4.1.2.13]
  ALDOA (101925639): fructose-bisphosphate aldolase A isoform X1 [K01623; EC 4.1.2.13]
  102138258: LOW QUALITY PROTEIN: fructose-bisphosphate aldolase A-like [K01623; EC 4.1.2.13]
  ALDOC (101865220): fructose-bisphosphate aldolase C [K01623; EC 4.1.2.13]
  ENO2 (102131754): gamma-enolase [K01689; EC 4.2.1.11]
  ENO3 (102139551): beta-enolase isoform X1 [K01689; EC 4.2.1.11]
  ENO1 (101865076): alpha-enolase isoform X2 [K01689; EC 4.2.1.11]
  102130971: alpha-enolase-like [K01689; EC 4.2.1.11]
  102144820: phosphoglycerate kinase 1-like [K00927; EC 2.7.2.3]
  PGK2 (101866226): phosphoglycerate kinase 2 [K00927; EC 2.7.2.3]
  PGK1 (102125491): phosphoglycerate kinase 1 [K00927; EC 2.7.2.3]
  102116859: LOW QUALITY PROTEIN: phosphoglycerate kinase 1-like [K00927; EC 2.7.2.3]
  PFKFB3 (101926813): 6-phosphofructo-2-kinase/fructose-2,6-bisphosphatase 3 isoform X8 [K01103; EC 2.7.1.105, 3.1.3.46]
  102117828: L-lactate dehydrogenase B chain [K00016; EC 1.1.1.27]
  LDHA (101867330): LOW QUALITY PROTEIN: L-lactate dehydrogenase A chain-like [K00016; EC 1.1.1.27]
  102119787: L-lactate dehydrogenase B chain [K00016; EC 1.1.1.27]
  102118498: L-lactate dehydrogenase A chain [K00016; EC 1.1.1.27]
  LDHB (101925612): L-lactate dehydrogenase B chain isoform X1 [K00016; EC 1.1.1.27]
  LDHC (101925242): L-lactate dehydrogenase C chain isoform X3 [K00016; EC 1.1.1.27]
  LDHAL6A (102134594): L-lactate dehydrogenase A-like 6A isoform X2 [K00016; EC 1.1.1.27]
  LDHAL6B (101926834): L-lactate dehydrogenase A-like 6B [K00016; EC 1.1.1.27]
  102123018: L-lactate dehydrogenase B chain-like [K00016; EC 1.1.1.27]
  BCL2 (102138212): apoptosis regulator Bcl-2 [K02161]
  CDKN1A (102136063): cyclin-dependent kinase inhibitor 1 [K06625]
  CDKN1B (102117954): cyclin-dependent kinase inhibitor 1B isoform X2 [K06624]
  PDHA2 (102140136): pyruvate dehydrogenase E1 component subunit alpha, testis-specific form, mitochondrial isoform X1 [K00161; EC 1.2.4.1]
  PDHA1 (102125852): pyruvate dehydrogenase E1 component subunit alpha, somatic form, mitochondrial [K00161; EC 1.2.4.1]
  102122039: LOW QUALITY PROTEIN: pyruvate dehydrogenase E1 component subunit alpha, somatic form, mitochondrial-like [K00161; EC 1.2.4.1]
  PDHB (102140991): pyruvate dehydrogenase E1 component subunit beta, mitochondrial isoform X1 [K00162; EC 1.2.4.1]

## Compounds on the reference map, across all species
ATP; Oxygen; Pyruvate; Acetyl-CoA; 2-Oxoglutarate; D-Glucose; Ascorbate; Calcium cation; Diacylglycerol; (S)-Lactate; Lipopolysaccharide; Nitric oxide; Superoxide; D-myo-Inositol 1,4,5-trisphosphate; Fe2+

## Related pathways
  Citrate cycle (TCA cycle); MAPK signaling pathway; Calcium signaling pathway; Ubiquitin mediated proteolysis; mTOR signaling pathway; PI3K-Akt signaling pathway; VEGF signaling pathway

## References
  Semenza GL. Oxygen homeostasis. Wiley Interdiscip Rev Syst Biol Med 2:336-61 (2010) doi:10.1002/wsbm.69
  Mole DR and Ratcliffe PJ. Cellular oxygen sensing in health and disease. Pediatr Nephrol 23:681-94 (2008) doi:10.1007/s00467-007-0632-x
  Kaelin WG Jr and Ratcliffe PJ. Oxygen sensing by metazoans: the central role of the HIF hydroxylase pathway. Mol Cell 30:393-402 (2008) doi:10.1016/j.molcel.2008.04.009
  Palazon A et al. Molecular pathways: hypoxia response in immune cells fighting or promoting cancer. Clin Cancer Res 18:1207-13 (2012) doi:10.1158/1078-0432.CCR-11-1591
  Majmundar AJ et al. Hypoxia-inducible factors and the response to hypoxic stress. Mol Cell 40:294-309 (2010) doi:10.1016/j.molcel.2010.09.022
  Greer SN et al. The updated biology of hypoxia-inducible factor. EMBO J 31:2448-60 (2012) doi:10.1038/emboj.2012.125
  Zagorska A and Dulak J. HIF-1: the knowns and unknowns of hypoxia sensing. Acta Biochim Pol 51:563-85 (2004)
  Semenza GL. Regulation of oxygen homeostasis by hypoxia-inducible factor 1. Physiology (Bethesda) 24:97-106 (2009) doi:10.1152/physiol.00045.2008
  Wenger RH et al. Integration of oxygen signaling at the consensus HRE. Sci STKE 2005:re12 (2005) doi:10.1126/stke.3062005re12
  Lee JW et al. Hypoxia-inducible factor (HIF-1)alpha: its protein stability and biological functions. Exp Mol Med 36:1-12 (2004) doi:10.1038/emm.2004.1
  Weidemann A and Johnson RS. Biology of HIF-1alpha. Cell Death Differ 15:621-7 (2008) doi:10.1038/cdd.2008.12
  Harris AL. Hypoxia--a key regulatory factor in tumour growth. Nat Rev Cancer 2:38-47 (2002) doi:10.1038/nrc704
  Knaup KX et al. Mutual regulation of hypoxia-inducible factor and mammalian target of rapamycin as a function of oxygen availability. Mol Cancer Res 7:88-98 (2009) doi:10.1158/1541-7786.MCR-08-0288
  Kaluz S et al. Regulation of gene expression by hypoxia: integration of the HIF-transduced hypoxic signal at the hypoxia-responsive element. Clin Chim Acta 395:6-13 (2008) doi:10.1016/j.cca.2008.05.002
  Cadenas S et al. Mitochondrial reprogramming through cardiac oxygen sensors in ischaemic heart disease. Cardiovasc Res 88:219-28 (2010) doi:10.1093/cvr/cvq256
  Berchner-Pfannschmidt U et al. Oxygen-sensing under the influence of nitric oxide. Cell Signal 22:349-56 (2010) doi:10.1016/j.cellsig.2009.10.004
